Fatty acid degradation - Mesobacillus subterraneus
KEGG pathway msut00071
Organism: Mesobacillus subterraneus (Prokaryotes > Bacteria > Bacilli > Mesobacillus)
Projected from a reference pathway through KEGG orthologs, so not all of it need apply to this organism.
Class: Metabolism > Lipid metabolism

beta-Oxidation (module M00087, partly present)
Step 1: Palmitoyl-CoA => trans-Hexadec-2-enoyl-CoA. Palmitoyl-CoA + FAD <=> trans-Hexadec-2-enoyl-CoA + FADH2 (R01279, EC 1.3.8.7). Catalysed by acyl-CoA dehydrogenase: LC048_09885.
Step 2: trans-Hexadec-2-enoyl-CoA <=> (S)-3-Hydroxyhexadecanoyl-CoA. (S)-3-Hydroxyhexadecanoyl-CoA <=> trans-Hexadec-2-enoyl-CoA + H2O (R04738, EC 4.2.1.17). Catalysed by enoyl-CoA hydratase: LC048_12290; enoyl-CoA hydratase: LC048_04035.
Step 3: (S)-3-Hydroxyhexadecanoyl-CoA <=> 3-Oxopalmitoyl-CoA. Reaction R04737. No gene is listed for this step.
Step 4: 3-Oxopalmitoyl-CoA <=> Tetradecanoyl-CoA + Acetyl-CoA. Tetradecanoyl-CoA + Acetyl-CoA <=> CoA + 3-Oxopalmitoyl-CoA (R03991, EC 2.3.1.16). Catalysed by acetyl-CoA acyltransferase: LC048_01400.
Step 5: Tetradecanoyl-CoA => trans-Tetradec-2-enoyl-CoA. Tetradecanoyl-CoA + FAD <=> trans-Tetradec-2-enoyl-CoA + FADH2 (R03990, EC 1.3.8.7). Catalysed by acyl-CoA dehydrogenase: LC048_09885.
Step 6: trans-Tetradec-2-enoyl-CoA <=> (S)-3-Hydroxytetradecanoyl-CoA. (S)-3-Hydroxytetradecanoyl-CoA <=> trans-Tetradec-2-enoyl-CoA + H2O (R04740, EC 4.2.1.17). Catalysed by enoyl-CoA hydratase: LC048_12290; enoyl-CoA hydratase: LC048_04035.
Step 7: (S)-3-Hydroxytetradecanoyl-CoA <=> 3-Oxotetradecanoyl-CoA. Reaction R04739. No gene is listed for this step.
Step 8: 3-Oxotetradecanoyl-CoA <=> Lauroyl-CoA + Acetyl-CoA. Lauroyl-CoA + Acetyl-CoA <=> CoA + 3-Oxotetradecanoyl-CoA (R03858, EC 2.3.1.16). Catalysed by acetyl-CoA acyltransferase: LC048_01400.
Step 9: Lauroyl-CoA => 2-trans-Dodecenoyl-CoA. Lauroyl-CoA + FAD <=> 2-trans-Dodecenoyl-CoA + FADH2 (R03857, EC 1.3.8.7). Catalysed by acyl-CoA dehydrogenase: LC048_09885.
Step 10: 2-trans-Dodecenoyl-CoA <=> (S)-3-Hydroxydodecanoyl-CoA. (S)-3-Hydroxydodecanoyl-CoA <=> 2-trans-Dodecenoyl-CoA + H2O (R04170, EC 4.2.1.17). Catalysed by enoyl-CoA hydratase: LC048_12290; enoyl-CoA hydratase: LC048_04035.
Step 11: (S)-3-Hydroxydodecanoyl-CoA <=> 3-Oxododecanoyl-CoA. Reaction R04741. No gene is listed for this step.
Step 12: 3-Oxododecanoyl-CoA <=> Decanoyl-CoA + Acetyl-CoA. Decanoyl-CoA + Acetyl-CoA <=> CoA + 3-Oxododecanoyl-CoA (R04742, EC 2.3.1.16). Catalysed by acetyl-CoA acyltransferase: LC048_01400.
Step 13: Decanoyl-CoA => trans-Dec-2-enoyl-CoA. Decanoyl-CoA + FAD <=> trans-Dec-2-enoyl-CoA + FADH2 (R04754, EC 1.3.8.7). Catalysed by acyl-CoA dehydrogenase: LC048_09885.
Step 14: trans-Dec-2-enoyl-CoA <=> (S)-Hydroxydecanoyl-CoA. (S)-Hydroxydecanoyl-CoA <=> trans-Dec-2-enoyl-CoA + H2O (R04744, EC 4.2.1.17). Catalysed by enoyl-CoA hydratase: LC048_12290; enoyl-CoA hydratase: LC048_04035.
Step 15: (S)-Hydroxydecanoyl-CoA <=> 3-Oxodecanoyl-CoA. Reaction R04743. No gene is listed for this step.
Step 16: 3-Oxodecanoyl-CoA <=> Octanoyl-CoA + Acetyl-CoA. Octanoyl-CoA + Acetyl-CoA <=> CoA + 3-Oxodecanoyl-CoA (R03778, EC 2.3.1.16). Catalysed by acetyl-CoA acyltransferase: LC048_01400.
Step 17: Octanoyl-CoA => trans-Oct-2-enoyl-CoA. Octanoyl-CoA + FAD <=> trans-Oct-2-enoyl-CoA + FADH2 (R03777, EC 1.3.8.7). Catalysed by acyl-CoA dehydrogenase: LC048_09885.
Step 18: trans-Oct-2-enoyl-CoA <=> (S)-3-Hydroxyoctanoyl-CoA. (S)-3-Hydroxyoctanoyl-CoA <=> trans-Oct-2-enoyl-CoA + H2O (R04746, EC 4.2.1.17). Catalysed by enoyl-CoA hydratase: LC048_12290; enoyl-CoA hydratase: LC048_04035.
Step 19: (S)-3-Hydroxyoctanoyl-CoA <=> 3-Oxooctanoyl-CoA. Reaction R04745. No gene is listed for this step.
Step 20: 3-Oxooctanoyl-CoA <=> Hexanoyl-CoA + Acetyl-CoA. Hexanoyl-CoA + Acetyl-CoA <=> CoA + 3-Oxooctanoyl-CoA (R04747, EC 2.3.1.16). Catalysed by acetyl-CoA acyltransferase: LC048_01400.
Step 21: Hexanoyl-CoA => trans-Hex-2-enoyl-CoA. Hexanoyl-CoA + FAD <=> trans-Hex-2-enoyl-CoA + FADH2 (R04751, EC 1.3.8.1, 1.3.8.7). Catalysed by butyryl-CoA dehydrogenase: LC048_23890; acyl-CoA dehydrogenase: LC048_09885.
Step 22: trans-Hex-2-enoyl-CoA <=> (S)-Hydroxyhexanoyl-CoA. (S)-Hydroxyhexanoyl-CoA <=> trans-Hex-2-enoyl-CoA + H2O (R04749, EC 4.2.1.17). Catalysed by enoyl-CoA hydratase: LC048_12290.
Step 23: (S)-Hydroxyhexanoyl-CoA <=> 3-Oxohexanoyl-CoA. Reaction R04748. No gene is listed for this step.
Step 24: 3-Oxohexanoyl-CoA <=> Butanoyl-CoA + Acetyl-CoA. Acetyl-CoA + Butanoyl-CoA <=> CoA + 3-Oxohexanoyl-CoA (R01177, EC 2.3.1.16, 2.3.1.9). Catalysed by acetyl-CoA C-acetyltransferase: LC048_02240, LC048_05965, LC048_11005; acetyl-CoA acyltransferase: LC048_01400.
Step 25: Butanoyl-CoA => Crotonoyl-CoA. Butanoyl-CoA + FAD <=> FADH2 + Crotonoyl-CoA (R01175, EC 1.3.8.1, 1.3.8.7). Catalysed by butyryl-CoA dehydrogenase: LC048_23890; acyl-CoA dehydrogenase: LC048_09885.
Step 26: Crotonoyl-CoA <=> (S)-3-Hydroxybutanoyl-CoA. (S)-3-Hydroxybutanoyl-CoA <=> Crotonoyl-CoA + H2O (R03026, EC 4.2.1.17). Catalysed by enoyl-CoA hydratase: LC048_12290; enoyl-CoA hydratase: LC048_04035.
Step 27: (S)-3-Hydroxybutanoyl-CoA <=> Acetoacetyl-CoA. Reaction R01975. No gene is listed for this step.
Step 28: Acetoacetyl-CoA <=> Acetyl-CoA. 2 Acetyl-CoA <=> CoA + Acetoacetyl-CoA (R00238, EC 2.3.1.16, 2.3.1.9). Catalysed by acetyl-CoA C-acetyltransferase: LC048_02240, LC048_05965, LC048_11005; acetyl-CoA acyltransferase: LC048_01400.

Further reactions
Hexadecanoic acid <=> Palmitoyl-CoA. ATP + Hexadecanoic acid + CoA <=> AMP + Palmitoyl-CoA + Diphosphate (R01280, EC 6.2.1.3). Catalysed by long-chain-fatty-acid---CoA ligase: LC048_04025, LC048_09940, LC048_15710.
Primary alcohol <=> Aldehyde. Primary alcohol + NAD+ <=> Aldehyde + NADH + H+ (R00623, EC 1.1.1.1). Catalysed by S-(hydroxymethyl)glutathione dehydrogenase / alcohol dehydrogenase: LC048_08215; acetaldehyde dehydrogenase / alcohol dehydrogenase: adhE (LC048_10145).
Aldehyde <=> Fatty acid. Aldehyde + NAD+ + H2O <=> Fatty acid + NADH + H+ (R00631, EC 1.2.1.3). Catalysed by aldehyde dehydrogenase (NAD+): LC048_10885, LC048_12280.

Modules complete in this genome
beta-Oxidation, acyl-CoA synthesis (M00086)
